# Pentose phosphate pathway - Pyricularia pennisetigena
KEGG pathway ppei00030
Organism: Pyricularia pennisetigena (Eukaryotes > Fungi > Ascomycetes > Sordariomycetes)
Projected from a reference pathway through KEGG orthologs, so not all of it need apply to this organism.
Class: Metabolism > Carbohydrate metabolism

Pentose phosphate pathway (Pentose phosphate cycle) (module M00004, complete in this genome)
1. beta-D-Glucose 6-phosphate => D-Glucono-1,5-lactone 6-phosphate. beta-D-Glucose 6-phosphate + NADP+ <=> D-Glucono-1,5-lactone 6-phosphate + NADPH + H+ (R02736, EC 1.1.1.363, 1.1.1.49). Catalysed by glucose-6-phosphate 1-dehydrogenase: PpBr36_06293, PpBr36_07698. Alternatively: beta-D-Glucose 6-phosphate + NAD+ <=> D-Glucono-1,5-lactone 6-phosphate + NADH + H+ (R10907, EC 1.1.1.363). Catalysed by glucose-6-phosphate 1-dehydrogenase: PpBr36_06293, PpBr36_07698.
2. D-Glucono-1,5-lactone 6-phosphate => 6-Phospho-D-gluconate. D-Glucono-1,5-lactone 6-phosphate + H2O <=> 6-Phospho-D-gluconate (R02035, EC 3.1.1.31). Catalysed by 6-phosphogluconolactonase: PpBr36_00443.
3. 6-Phospho-D-gluconate => D-Ribulose 5-phosphate. 6-Phospho-D-gluconate + NADP+ <=> D-Ribulose 5-phosphate + CO2 + NADPH + H+ (R01528, EC 1.1.1.44). Catalysed by 6-phosphogluconate dehydrogenase: PpBr36_08974. Alternatively: 6-Phospho-D-gluconate + NAD+ <=> D-Ribulose 5-phosphate + CO2 + NADH + H+ (R10221, EC 1.1.1.343). Catalysed by 6-phosphogluconate dehydrogenase: PpBr36_08974.
4. D-Ribulose 5-phosphate <=> D-Xylulose 5-phosphate (R01529, EC 5.1.3.1). Catalysed by ribulose-phosphate 3-epimerase: PpBr36_08634.
5. From the product of step 3: D-Ribulose 5-phosphate <=> D-Ribose 5-phosphate. D-Ribose 5-phosphate <=> D-Ribulose 5-phosphate (R01056, EC 5.3.1.6). Catalysed by ribose 5-phosphate isomerase A: PpBr36_04597; ribose 5-phosphate isomerase B: PpBr36_03875.
6. D-Ribose 5-phosphate + D-Xylulose 5-phosphate <=> Sedoheptulose 7-phosphate + D-Glyceraldehyde 3-phosphate. Sedoheptulose 7-phosphate + D-Glyceraldehyde 3-phosphate <=> D-Ribose 5-phosphate + D-Xylulose 5-phosphate (R01641, EC 2.2.1.1). Catalysed by transketolase: PpBr36_07060.
7. Sedoheptulose 7-phosphate + D-Glyceraldehyde 3-phosphate <=> D-Erythrose 4-phosphate + D-Fructose 6-phosphate (R08575, EC 2.2.1.2). Catalysed by transaldolase: PpBr36_09818, PpBr36_10291.
8. D-Erythrose 4-phosphate + D-Xylulose 5-phosphate <=> D-Fructose 6-phosphate + D-Glyceraldehyde 3-phosphate. D-Fructose 6-phosphate + D-Glyceraldehyde 3-phosphate <=> D-Erythrose 4-phosphate + D-Xylulose 5-phosphate (R01067, EC 2.2.1.1). Catalysed by transketolase: PpBr36_07060.
9. D-Fructose 6-phosphate <=> alpha-D-Glucose 6-phosphate. alpha-D-Glucose 6-phosphate <=> D-Fructose 6-phosphate (R13199, EC 5.3.1.9). Catalysed by glucose-6-phosphate isomerase: PpBr36_06084.
10. alpha-D-Glucose 6-phosphate <=> beta-D-Glucose 6-phosphate (R02739, EC 5.3.1.9). Catalysed by glucose-6-phosphate isomerase: PpBr36_06084.

Formaldehyde assimilation, ribulose monophosphate pathway (module M00345, partly present)
1. D-Ribulose 5-phosphate + Formaldehyde <=> D-arabino-Hex-3-ulose 6-phosphate. Reaction R05338. No gene is listed for this step.
2. D-arabino-Hex-3-ulose 6-phosphate <=> D-Fructose 6-phosphate. Reaction R05339. No gene is listed for this step.
3. D-Fructose 6-phosphate => D-Fructose 1,6-bisphosphate. ATP + D-Fructose 6-phosphate <=> ADP + D-Fructose 1,6-bisphosphate (R00756, EC 2.7.1.11). Catalysed by 6-phosphofructokinase 1: PpBr36_09782.
4. D-Fructose 1,6-bisphosphate <=> D-Glyceraldehyde 3-phosphate. D-Fructose 1,6-bisphosphate <=> Glycerone phosphate + D-Glyceraldehyde 3-phosphate (R01068, EC 4.1.2.13). Catalysed by fructose-bisphosphate aldolase, class II: PpBr36_03877, PpBr36_08920, PpBr36_09503.

Further reactions
- D-Ribose 5-phosphate <=> 5-Phospho-alpha-D-ribose 1-diphosphate. ATP + D-Ribose 5-phosphate <=> AMP + 5-Phospho-alpha-D-ribose 1-diphosphate (R01049, EC 2.7.6.1). Catalysed by ribose-phosphate pyrophosphokinase: PpBr36_01355, PpBr36_01781, PpBr36_07168.
- D-Xylulose 5-phosphate => D-Glyceraldehyde 3-phosphate. D-Xylulose 5-phosphate + Orthophosphate <=> Acetyl phosphate + D-Glyceraldehyde 3-phosphate + H2O (R01621, EC 4.1.2.9). Catalysed by xylulose-5-phosphate/fructose-6-phosphate phosphoketolase: PpBr36_02238.
- D-Fructose 1,6-bisphosphate => D-Fructose 6-phosphate. D-Fructose 1,6-bisphosphate + H2O <=> D-Fructose 6-phosphate + Orthophosphate (R00762, EC 3.1.3.11). Catalysed by fructose-1,6-bisphosphatase I: PpBr36_00574.
- alpha-D-Glucose 6-phosphate <=> beta-D-Fructose 6-phosphate (R02740, EC 5.3.1.9). Catalysed by glucose-6-phosphate isomerase: PpBr36_06084.
- D-Gluconic acid => 6-Phospho-D-gluconate. ATP + D-Gluconic acid <=> ADP + 6-Phospho-D-gluconate (R01737, EC 2.7.1.12). Catalysed by gluconokinase: PpBr36_00234.
- D-Glucono-1,5-lactone => D-Gluconic acid. D-Glucono-1,5-lactone + H2O <=> D-Gluconic acid (R01519, EC 3.1.1.17). Catalysed by gluconolactonase: PpBr36_02812, PpBr36_03970.
- D-Ribose <=> D-Ribose 5-phosphate. ATP + D-Ribose <=> ADP + D-Ribose 5-phosphate (R01051, EC 2.7.1.15). Catalysed by ribokinase: PpBr36_02916.
- alpha-D-Ribose 1-phosphate <=> D-Ribose 5-phosphate (R01057, EC 5.4.2.2). Catalysed by phosphoglucomutase: PpBr36_05335.
- Deoxyribose <=> 2-Deoxy-D-ribose 5-phosphate. 2-Deoxy-D-ribose 5-phosphate + ADP <=> Deoxyribose + ATP (R02750, EC 2.7.1.15). Catalysed by ribokinase: PpBr36_02916.

Modules complete in this genome
- Pentose phosphate pathway (Pentose phosphate cycle) (M00004)
- PRPP biosynthesis, ribose-5P => PRPP (M00005)
- Pentose phosphate pathway, oxidative phase, glucose-6P => ribulose-5P (M00006)
- Pentose phosphate pathway, non-oxidative phase, fructose-6P => ribose-5P (M00007)
